Organism: Trifolium pratense
Source: MapMan bin assignment (PLAZA 5.0)

Genes assigned to this bin (2):
- TPR.G15791
- TPR.G5939

MapMan bin: Cytoskeleton organisation > microtubular network > microtubule Tubulin heterodimer formation > Augmin gamma-Tubulin Ring Complex recruiting complex > component AUG1
Identifier: 20.1.2.2.1
Parent bin: Cytoskeleton organisation > microtubular network > microtubule Tubulin heterodimer formation > Augmin gamma-Tubulin Ring Complex recruiting complex
